Transport, extracellular in Desulfotomaculum ruminis DSM 2154
Subsystem of EMBL GEMs Desulfotomaculum ruminis DSM 2154, a genome-scale metabolic model of Desulfotomaculum ruminis DSM 2154. It holds 40 reactions and 24 genes.
The model file names no subsystems; reactions are grouped by the subsystem or pathway that their identifiers have in BiGG, VMH, KEGG or MetaCyc, so a group may be only a fragment of its pathway.

- Acetaldehyde [extracellular space] <-> Acetaldehyde [cytosol]. Acetaldehyde reversible transport, spontaneous (no gene).
- 2-Oxoglutarate [extracellular space] + H+ [extracellular space] <-> 2-Oxoglutarate [cytosol] + H+ [cytosol]. 2 oxoglutarate reversible transport via symport, encoded by WP_013840162.1.
- L-Arginine [extracellular space] + H+ [extracellular space] -> L-Arginine [cytosol] + H+ [cytosol]. L arganine reversible transport via proton symport, encoded by WP_013842624.1 or WP_013843417.1.
- L-Arginine [extracellular space] <-> L-Arginine [cytosol]. ARGtiDF, encoded by WP_041275544.1.
- L-Aspartate [extracellular space] + 2 H+ [extracellular space] -> L-Aspartate [cytosol] + 2 H+ [cytosol]. Aspartate transport via proton symport (2 H), encoded by WP_013840659.1.
- Benzoate [extracellular space] <-> Benzoate [cytosol]. Benzoate transport (diffusion), spontaneous (no gene).
- 1,5-Diaminopentane [cytosol] + H+ [extracellular space] + L-Lysine [extracellular space] -> H+ [cytosol] + L-Lysine [cytosol] + 1,5-Diaminopentane [extracellular space]. Lysine/Cadaverine antiporter, no gene assigned.
- L-Lysine [extracellular space] <-> L-Lysine [cytosol]. LYStiDF, encoded by WP_041275544.1.
- CO2 [extracellular space] <-> CO2 [cytosol]. CO2 transporter via diffusion, spontaneous (no gene).
- ATP [cytosol] + H2O [cytosol] + Meso-2,6-Diaminoheptanedioate [extracellular space] -> Meso-2,6-Diaminoheptanedioate [cytosol] + ADP [cytosol] + H+ [cytosol] + Phosphate [cytosol]. M-diaminopimelic acid ABC transport, no gene assigned.
- H+ [extracellular space] + D-Lactate [extracellular space] <-> H+ [cytosol] + D-Lactate [cytosol]. D lactate transport via proton symport, encoded by WP_013841600.1 or WP_013841601.1.
- ATP [cytosol] + H2O [cytosol] + Deoxyribose [extracellular space] -> ADP [cytosol] + H+ [cytosol] + Phosphate [cytosol] + Deoxyribose [cytosol]. Deoxyribose transport via ABC system, encoded by WP_013841496.1 and WP_013843767.1 and WP_013843768.1 and WP_049786790.1.
- Fumarate [extracellular space] + 2 H+ [extracellular space] -> Fumarate [cytosol] + 2 H+ [cytosol]. Fumarate transport via proton symport (2 H), encoded by WP_013840659.1.
- D-Glucose [extracellular space] + H+ [extracellular space] -> D-Glucose [cytosol] + H+ [cytosol]. D-glucose transport in via proton symport, encoded by WP_013840171.1.
- Glycolate [extracellular space] + H+ [extracellular space] <-> Glycolate [cytosol] + H+ [cytosol]. Glycolate transport via proton symport, reversible, encoded by WP_013841601.1.
- Guanine [extracellular space] + H+ [extracellular space] -> Guanine [cytosol] + H+ [cytosol]. Guanine reversible transport via proton symport, encoded by WP_013841320.1.
- H2O [extracellular space] <-> H2O [cytosol]. H2O transport via diffusion, spontaneous (no gene).
- Hydrogen sulfide [extracellular space] <-> Hydrogen sulfide [cytosol]. H2St, spontaneous (no gene).
- H+ [extracellular space] + Hypoxanthine [extracellular space] -> H+ [cytosol] + Hypoxanthine [cytosol]. Hypoxanthine reversible transport via proton symport, encoded by WP_013841320.1.
- H+ [extracellular space] + Potassium [extracellular space] -> H+ [cytosol] + Potassium [cytosol]. Potassium reversible transport  via proton symport, encoded by WP_013842459.1 or (WP_013842459.1 and WP_013842460.1).
- H+ [extracellular space] + L-Lactate [extracellular space] <-> H+ [cytosol] + L-Lactate [cytosol]. L lactate reversible transport via proton symport, encoded by WP_013841601.1.
- 2 H+ [extracellular space] + L-Malate [extracellular space] -> 2 H+ [cytosol] + L-Malate [cytosol]. Malate transport via proton symport (2 H), encoded by WP_013840659.1.
- ATP [cytosol] + H2O [cytosol] + Maltotetraose [extracellular space] -> ADP [cytosol] + H+ [cytosol] + Maltotetraose [cytosol] + Phosphate [cytosol]. Maltotetraose transport via ABC system (EC 3.6.3), no gene assigned.
- H+ [extracellular space] + D-Mannose [extracellular space] -> H+ [cytosol] + D-Mannose [cytosol]. D mannose transport in via proton symport, encoded by WP_013840283.1.
- H+ [extracellular space] + Melibiose [extracellular space] -> H+ [cytosol] + Melibiose [cytosol]. Melibiose transport in via symport, no gene assigned.
- Sodium [cytosol] + H+ [extracellular space] -> H+ [cytosol] + Sodium [extracellular space]. Sodium proton antiporter  HNA is 11, encoded by WP_013840619.1.
- Ammonium [extracellular space] <-> Ammonium [cytosol]. Ammonia reversible transport, encoded by WP_013840840.1 (can also be spontaneous).
- Nitric oxide [extracellular space] <-> Nitric oxide [cytosol]. NO transport (diffusion), no gene assigned.
- O2 [extracellular space] <-> O2 [cytosol]. O2 transport  diffusion, spontaneous (no gene).
- H+ [extracellular space] + Phosphate [extracellular space] <-> H+ [cytosol] + Phosphate [cytosol]. Phosphate reversible transport via symport, encoded by WP_013840998.1.
- H+ [extracellular space] + (R)-Pantothenate [extracellular space] <-> H+ [cytosol] + (R)-Pantothenate [cytosol]. Pantothenate reversible transport via proton symport, encoded by WP_013841033.1.
- H+ [extracellular space] + L-Proline [extracellular space] <-> H+ [cytosol] + L-Proline [cytosol]. L proline reversible transport via proton symport, encoded by WP_013842849.1.
- 2 Sodium [extracellular space] + Sulfate [extracellular space] -> 2 Sodium [cytosol] + Sulfate [cytosol]. SO4t4 2, encoded by WP_013842551.1.
- Spermidine [cytosol] + H+ [extracellular space] -> H+ [cytosol] + Spermidine [extracellular space]. Spermidine transport out via proton antiport, encoded by WP_013842886.1.
- 2 H+ [extracellular space] + Succinate [extracellular space] -> 2 H+ [cytosol] + Succinate [cytosol]. Succinate transport via proton symport (2 H), encoded by WP_013840659.1.
- H+ [extracellular space] + Succinate [extracellular space] <-> H+ [cytosol] + Succinate [cytosol]. Succinate transport via proton symport, encoded by WP_013840162.1.
- Urea [extracellular space] <-> Urea [cytosol]. Urea transport via facilitate diffusion, no gene assigned.
- H+ [extracellular space] + Xanthosine [extracellular space] <-> H+ [cytosol] + Xanthosine [cytosol]. Xanthosine transport in via proton symport, no gene assigned.
- Ornithine [extracellular space] <-> Ornithine [cytosol]. Ornithine transport via diffusion, encoded by WP_041275544.1.
- Ornithine [cytosol] + Putrescine [extracellular space] <-> Putrescine [cytosol] + Ornithine [extracellular space]. Putrescine/ornithine antiporter, encoded by WP_013843181.1.

Genes: WP_013840162.1, WP_013842624.1, WP_013843417.1, WP_041275544.1, WP_013840659.1, WP_013841600.1, WP_013841601.1, WP_013841496.1, WP_013843767.1, WP_013843768.1, WP_049786790.1, WP_013840171.1, WP_013841320.1, WP_013842459.1, WP_013842460.1, WP_013840283.1, WP_013840619.1, WP_013840840.1, WP_013840998.1, WP_013841033.1, WP_013842849.1, WP_013843181.1, WP_013842551.1, WP_013842886.1